Organism: Paecilomyces variotii. Proteins placed by automatic annotation (unreviewed entries).

Sub-pathway: CTP from UDP
Step 2 of 2: CTP synthase (glutamine hydrolyzing) (EC 6.3.4.2). Genes: C8Q69DRAFT_306178 (A0A443HPW5)
  UTP + L-glutamine + ATP + H2O = CTP + L-glutamate + ADP + phosphate + 2 H(+) [RHEA:26426]

Pathway: CTP biosynthesis via de novo pathway (pyrimidine metabolism) in Paecilomyces variotii.
